Pathway: Mismatch repair - Marinobacter adhaerens
KEGG pathway mad03430
Organism: Marinobacter adhaerens (Prokaryotes > Bacteria > other Gammaproteobacteria > Marinobacter)
Projected from a reference pathway through KEGG orthologs, so not all of it need apply to this organism.
Class: Genetic Information Processing > Replication and repair

DNA mismatch repair (MMR) is a highly conserved biological pathway that plays a key role in maintaining genomic stability. MMR corrects DNA mismatches generated during DNA replication, thereby preventing mutations from becoming permanent in dividing cells. MMR also suppresses homologous recombination and was recently shown to play a role in DNA damage signaling. Defects in MMR are associated with genome-wide instability, predisposition to certain types of cancer including HNPCC, resistance to certain chemotherapeutic agents, and abnormalities in meiosis and sterility in mammalian systems. The Escherichia coli MMR pathway has been extensively studied and is well characterized. In E. coli, the mismatch-activated MutS-MutL-ATP complex licenses MutH to incise the nearest unmethylated GATC sequence. UvrD and an exonuclease generate a gap. This gap is filled by pol III and DNA ligase. The GATC sites are then methylated by Dam. Several human MMR proteins have been identified based on their homology to E. coli MMR proteins. These include human homologs of MutS and MutL. Although E. coli MutS and MutL proteins are homodimers, human MutS and MutL homologs are heterodimers. The role of hemimethylated dGATC sites as a signal for strand discrimination is not conserved from E. coli to human. Human MMR is presumed to be nick-directed in vivo, and is thought to discriminate daughter and template strands using a strand-specific nick.

Genes:
- mutS (HP15_1047): DNA mismatch repair protein MutS [K03555]
- mutL (HP15_2501): DNA mismatch repair protein mutL [K03572]
- HP15_3403: UvrD/REP helicase [K03657; EC 5.6.2.4]
- HP15_3414: UvrD/REP helicase [K03657; EC 5.6.2.4]
- HP15_2375: exonuclease I [K01141; EC 3.1.11.1]
- HP15_2052: exodeoxyribonuclease VII large subunit [K03601; EC 3.1.11.6]
- HP15_582: exonuclease VII, small subunit [K03602; EC 3.1.11.6]
- HP15_p187g172: single-stranded-DNA-specific exonuclease RecJ-like protein [K07462; EC 3.1.-.-]
- HP15_766: bacterial RecJ exonuclease [K07462; EC 3.1.-.-]
- HP15_p42g2: single strand DNA binding protein [K03111]
- ssb (HP15_408): single-stranded DNA-binding protein [K03111]
- HP15_126: single-strand DNA-binding protein [K03111]
- HP15_1269: DNA polymerase III, alpha subunit [K02337; EC 2.7.7.7]
- HP15_3703: DNA polymerase III, beta chain [K02338; EC 2.7.7.7]
- HP15_1885: DNA polymerase III subunits gamma and tau [K02343; EC 2.7.7.7]
- HP15_2475: DNA polymerase III, delta subunit [K02340; EC 2.7.7.7]
- HP15_1844: DNA polymerase III, delta prime subunit [K02341; EC 2.7.7.7]
- HP15_3950: exonuclease, RNase T and DNA polymerase III [K02342; EC 2.7.7.7]
- HP15_1253: DNA polymerase III, epsilon subunit [K02342; EC 2.7.7.7]
- HP15_3043: DNA polymerase III, epsilon subunit [K02342; EC 2.7.7.7]
- HP15_1802: DNA polymerase 3, epsilon subunit [K02342; EC 2.7.7.7]
- HP15_p42g30: YacC protein [K02342; EC 2.7.7.7]
- HP15_1314: DNA polymerase III chi subunit, HolC [K02339; EC 2.7.7.7]
- HP15_1535: NAD-dependent DNA ligase [K01972; EC 6.5.1.2]
